A KEGG organism pathway
Organism: Actinocatenispora thailandica (Prokaryotes > Bacteria > Actinomycetota > Actinocatenispora)
Genes are placed on KEGG's reference pathway by orthology. The organism may not use every step.

## Reaction sequence 1
1) D-Glyceraldehyde 3-phosphate + Pyruvate <=> 1-Deoxy-D-xylulose 5-phosphate. Pyruvate + D-Glyceraldehyde 3-phosphate <=> 1-Deoxy-D-xylulose 5-phosphate + CO2 (R05636, EC 2.2.1.7). Catalysed by 1-deoxy-D-xylulose-5-phosphate synthase: dxs_1 (Athai_34750), dxs_2 (Athai_51110).
2) 1-Deoxy-D-xylulose 5-phosphate => 2-C-Methyl-D-erythritol 4-phosphate. 2-C-Methyl-D-erythritol 4-phosphate + NADP+ <=> 1-Deoxy-D-xylulose 5-phosphate + NADPH + H+ (R05688, EC 1.1.1.267). Catalysed by 1-deoxy-D-xylulose-5-phosphate reductoisomerase: dxr (Athai_23330).
3) 2-C-Methyl-D-erythritol 4-phosphate => 4-(Cytidine 5'-diphospho)-2-C-methyl-D-erythritol. 2-C-Methyl-D-erythritol 4-phosphate + CTP <=> 4-(Cytidine 5'-diphospho)-2-C-methyl-D-erythritol + Diphosphate (R05633, EC 2.7.7.60). Catalysed by 2-C-methyl-D-erythritol 4-phosphate cytidylyltransferase: ispD (Athai_55980).
4) 4-(Cytidine 5'-diphospho)-2-C-methyl-D-erythritol => 2-Phospho-4-(cytidine 5'-diphospho)-2-C-methyl-D-erythritol. 4-(Cytidine 5'-diphospho)-2-C-methyl-D-erythritol + ATP <=> 2-Phospho-4-(cytidine 5'-diphospho)-2-C-methyl-D-erythritol + ADP (R05634, EC 2.7.1.148). Catalysed by 4-diphosphocytidyl-2-C-methyl-D-erythritol kinase: Athai_04500.
5) 2-Phospho-4-(cytidine 5'-diphospho)-2-C-methyl-D-erythritol => 2-C-Methyl-D-erythritol 2,4-cyclodiphosphate. 2-Phospho-4-(cytidine 5'-diphospho)-2-C-methyl-D-erythritol <=> 2-C-Methyl-D-erythritol 2,4-cyclodiphosphate + CMP (R05637, EC 4.6.1.12). Catalysed by 2-C-methyl-D-erythritol 2,4-cyclodiphosphate synthase: ispF (Athai_55970).
6) 2-C-Methyl-D-erythritol 2,4-cyclodiphosphate => 1-Hydroxy-2-methyl-2-butenyl 4-diphosphate. 2-C-Methyl-D-erythritol 2,4-cyclodiphosphate + 2 Reduced ferredoxin <=> 1-Hydroxy-2-methyl-2-butenyl 4-diphosphate + H2O + 2 Oxidized ferredoxin (R08689, EC 1.17.7.1). Catalysed by (E)-4-hydroxy-3-methylbut-2-enyl-diphosphate synthase: ispG1 (Athai_23350). Alternatively: 1-Hydroxy-2-methyl-2-butenyl 4-diphosphate + H2O + Oxidized flavodoxin <=> 2-C-Methyl-D-erythritol 2,4-cyclodiphosphate + Reduced flavodoxin (R10859, EC 1.17.7.3). Catalysed by (E)-4-hydroxy-3-methylbut-2-enyl-diphosphate synthase: ispG1.
7) 1-Hydroxy-2-methyl-2-butenyl 4-diphosphate => Isopentenyl diphosphate. 1-Hydroxy-2-methyl-2-butenyl 4-diphosphate + 2 Reduced ferredoxin + 2 H+ <=> Isopentenyl diphosphate + 2 Oxidized ferredoxin + H2O (R05884, EC 1.17.7.4). Catalysed by 4-hydroxy-3-methylbut-2-en-1-yl diphosphate reductase: ispH (Athai_05760).
8) Isopentenyl diphosphate <=> Dimethylallyl diphosphate (R01123, EC 5.3.3.2). Catalysed by isopentenyl-diphosphate Delta-isomerase: idi (Athai_59090).

## Reaction sequence 2
1) Dimethylallyl diphosphate + Isopentenyl diphosphate => Geranyl diphosphate. Dimethylallyl diphosphate + Isopentenyl diphosphate <=> Diphosphate + Geranyl diphosphate (R01658, EC 2.5.1.1). Catalysed by geranylgeranyl diphosphate synthase, type I: Athai_51150, Athai_67620, Athai_03990, Athai_24240.
2) Geranyl diphosphate + Isopentenyl diphosphate => trans,trans-Farnesyl diphosphate. Geranyl diphosphate + Isopentenyl diphosphate <=> Diphosphate + trans,trans-Farnesyl diphosphate (R02003, EC 2.5.1.10). Catalysed by geranylgeranyl diphosphate synthase, type I: Athai_51150, Athai_67620, Athai_03990, Athai_24240.
3) trans,trans-Farnesyl diphosphate + Isopentenyl diphosphate => Geranylgeranyl diphosphate. trans,trans-Farnesyl diphosphate + Isopentenyl diphosphate <=> Diphosphate + Geranylgeranyl diphosphate (R02061, EC 2.5.1.29). Catalysed by geranylgeranyl diphosphate synthase, type I: Athai_51150, Athai_67620, Athai_03990, Athai_24240.

## Further reactions
* Acetyl-CoA <=> Acetoacetyl-CoA. 2 Acetyl-CoA <=> CoA + Acetoacetyl-CoA (R00238, EC 2.3.1.9). Catalysed by acetyl-CoA C-acetyltransferase: atoB (Athai_40820), Athai_05350, Athai_20750.
* trans-Anhydromevalonate 5-phosphate => Isopentenyl phosphate. trans-Anhydromevalonate 5-phosphate <=> Isopentenyl phosphate + CO2 (R12895, EC 4.1.1.126). Catalysed by flavin prenyltransferase: ubiX_2 (Athai_44360), ubiX_1 (Athai_00820).
* Geranyl diphosphate + Isopentenyl diphosphate => 2-cis,6-trans-Farnesyl diphosphate. Geranyl diphosphate + Isopentenyl diphosphate <=> 2-cis,6-trans-Farnesyl diphosphate + Diphosphate (R08528, EC 2.5.1.68). Catalysed by short-chain Z-isoprenyl diphosphate synthase: Athai_43130, uppS_1 (Athai_05670).
* 2-cis,6-trans-Farnesyl diphosphate => trans,polycis-Polyprenyl diphosphate. 2-cis,6-trans-Farnesyl diphosphate + n Isopentenyl diphosphate <=> n Diphosphate + trans,polycis-Polyprenyl diphosphate (R09731, EC 2.5.1.88). Catalysed by trans,polycis-polyprenyl diphosphate synthase: uppS_2 (Athai_13260).
* 1-Hydroxy-2-methyl-2-butenyl 4-diphosphate => Dimethylallyl diphosphate. Dimethylallyl diphosphate + 2 Oxidized ferredoxin + H2O <=> 1-Hydroxy-2-methyl-2-butenyl 4-diphosphate + 2 Reduced ferredoxin + 2 H+ (R08210, EC 1.17.7.4). Catalysed by 4-hydroxy-3-methylbut-2-en-1-yl diphosphate reductase: ispH.

Name of this pathway: Terpenoid backbone biosynthesis - Actinocatenispora thailandica
KEGG pathway atl00900
Class: Metabolism > Metabolism of terpenoids and polyketides

## Modules complete in this genome
* C10-C20 isoprenoid biosynthesis, bacteria (M00364)
* C10-C20 isoprenoid biosynthesis, archaea (M00365)
* C5 isoprenoid biosynthesis, non-mevalonate pathway (M00096)
